# Nutrient uptake > metal homeostasis > iron > long-distance iron transport

Organism: Fragaria vesca
Source: MapMan bin assignment (PLAZA 5.0)

Nutrient uptake > metal homeostasis > iron > long-distance iron transport > ferric-citrate complex transporter (FRD) (4):
- FvH4_6g23370
- FvH4_7g01040
- FvH4_3g28870
- FvH4_6g10700

Nutrient uptake > metal homeostasis > iron > long-distance iron transport > ferric cation chelator protein (FPN) (1):
FvH4_6g10490

Nutrient uptake > metal homeostasis > iron > long-distance iron transport > metal chelator nicotianamine transporter (TCR) (4):
FvH4_2g15722 FvH4_2g15730 FvH4_2g37910 FvH4_7g05740

Identifier: 25.4.2.5
Parent bin: Nutrient uptake > metal homeostasis > iron
Child terms with annotated genes: Nutrient uptake > metal homeostasis > iron > long-distance iron transport > ferric-citrate complex transporter (FRD) (4); Nutrient uptake > metal homeostasis > iron > long-distance iron transport > ferric cation chelator protein (FPN) (1); Nutrient uptake > metal homeostasis > iron > long-distance iron transport > metal chelator nicotianamine transporter (TCR) (4)
